XMP biosynthesis via de novo pathway in Brenneria salicis ATCC 15712 = DSM 30166

Class: Purine metabolism. Proteins placed by automatic annotation (unreviewed entries).

Sub-pathway: XMP from IMP
Step 1 of 1: IMP dehydrogenase (EC 1.1.1.205). Genes: guaB (DES54_1224, A0A366I219)
  IMP + NAD(+) + H2O = XMP + NADH + H(+) [RHEA:11708]
